A KEGG organism pathway
Organism: Hymenobacter monticola (Prokaryotes > Bacteria > Bacteroidota > Hymenobacter)
Derived from the reference map by orthology, which does not show that the pathway is active here.

[Reaction sequence 1]
Step 1: Pyruvate + Thiamin diphosphate => 2-(alpha-Hydroxyethyl)thiamine diphosphate. Pyruvate + Thiamin diphosphate <=> 2-(alpha-Hydroxyethyl)thiamine diphosphate + CO2 (R00014, EC 1.2.4.1). Catalysed by pyruvate dehydrogenase E1 component subunit alpha: pdhA (MTP16_06205); pyruvate dehydrogenase E1 component subunit beta: MTP16_20080.
Step 2: 2-(alpha-Hydroxyethyl)thiamine diphosphate + Enzyme N6-(lipoyl)lysine <=> [Dihydrolipoyllysine-residue acetyltransferase] S-acetyldihydrolipoyllysine + Thiamin diphosphate (R03270, EC 1.2.4.1). Catalysed by pyruvate dehydrogenase E1 component subunit alpha: pdhA; pyruvate dehydrogenase E1 component subunit beta: MTP16_20080.
Step 3: [Dihydrolipoyllysine-residue acetyltransferase] S-acetyldihydrolipoyllysine <=> Acetyl-CoA + Enzyme N6-(dihydrolipoyl)lysine. Acetyl-CoA + Enzyme N6-(dihydrolipoyl)lysine <=> CoA + [Dihydrolipoyllysine-residue acetyltransferase] S-acetyldihydrolipoyllysine (R02569, EC 2.3.1.12). Catalysed by pyruvate dehydrogenase E2 component (dihydrolipoyllysine-residue acetyltransferase): MTP16_21385.
* Alternative to steps 1-3: Pyruvate => Acetyl-CoA. Pyruvate + CoA + NAD+ <=> Acetyl-CoA + CO2 + NADH + H+ (R00209, EC 1.2.1.104). Catalysed by pyruvate dehydrogenase E1 component subunit alpha: pdhA; pyruvate dehydrogenase E1 component subunit beta: MTP16_20080; dihydrolipoyl dehydrogenase: lpdA (MTP16_01650), lpdA (MTP16_18460); pyruvate dehydrogenase E2 component (dihydrolipoyllysine-residue acetyltransferase): MTP16_21385.
Step 4: Enzyme N6-(dihydrolipoyl)lysine <=> Enzyme N6-(lipoyl)lysine. Enzyme N6-(dihydrolipoyl)lysine + NAD+ <=> Enzyme N6-(lipoyl)lysine + NADH + H+ (R07618, EC 1.8.1.4). Catalysed by dihydrolipoyl dehydrogenase: lpdA.

[Further reactions]
* (S)-Malate <=> Pyruvate + CO2. (S)-Malate + NADP+ <=> Pyruvate + CO2 + NADPH + H+ (R00216, EC 1.1.1.40). Catalysed by malate dehydrogenase (oxaloacetate-decarboxylating)(NADP+): MTP16_05250.
* Oxaloacetate <=> (S)-Malate. (S)-Malate + NAD+ <=> Oxaloacetate + NADH + H+ (R00342, EC 1.1.1.37). Catalysed by malate dehydrogenase: mdh (MTP16_12235).
* Phosphoenolpyruvate => Pyruvate. ATP + Pyruvate <=> ADP + Phosphoenolpyruvate (R00200, EC 2.7.1.40). Catalysed by pyruvate kinase: pyk (MTP16_11495).
* Acetate <=> Acetyl adenylate. ATP + Acetate <=> Diphosphate + Acetyl adenylate (R00316, EC 6.2.1.1). Catalysed by acetyl-CoA synthetase: acs (MTP16_17415).
* Acetyl adenylate <=> Acetyl-CoA. Acetyl adenylate + CoA <=> AMP + Acetyl-CoA (R00236, EC 6.2.1.1). Catalysed by acetyl-CoA synthetase: acs.
* Acetyl-CoA => Acetoacetyl-CoA. 2 Acetyl-CoA <=> CoA + Acetoacetyl-CoA (R00238, EC 2.3.1.9). Catalysed by acetyl-CoA C-acetyltransferase: MTP16_20000.
* Pyruvate => Oxaloacetate. ATP + Pyruvate + HCO3- <=> ADP + Orthophosphate + Oxaloacetate (R00344, EC 6.4.1.1). Catalysed by pyruvate carboxylase: MTP16_16805.
* Pyruvate => Acetate. Pyruvate + Ubiquinone + H2O <=> Acetate + Ubiquinol + CO2 (R03145, EC 1.2.5.1). Catalysed by pyruvate dehydrogenase (quinone): poxB (MTP16_00255).
* Acetyl-CoA => Malonyl-CoA. ATP + Acetyl-CoA + HCO3- <=> ADP + Orthophosphate + Malonyl-CoA (R00742, EC 6.4.1.2). Catalysed by acetyl-CoA carboxylase, biotin carboxylase subunit: accC (MTP16_17600), accC (MTP16_18845); acetyl-CoA carboxylase carboxyl transferase subunit alpha: MTP16_19280; acetyl-CoA carboxylase carboxyl transferase subunit beta: accD (MTP16_00760); acetyl-CoA carboxylase biotin carboxyl carrier protein: accB (MTP16_18840).
* (R)-Lactate => Pyruvate. (R)-Lactate + Acceptor <=> Pyruvate + Reduced acceptor (R00297, EC 1.1.99.6). Catalysed by D-lactate dehydrogenase: MTP16_23830.
* Oxaloacetate <=> Phosphoenolpyruvate. ATP + Oxaloacetate <=> ADP + Phosphoenolpyruvate + CO2 (R00341, EC 4.1.1.49). Catalysed by phosphoenolpyruvate carboxykinase (ATP): pckA (MTP16_19200).
* Phosphoenolpyruvate => Pyruvate. Nucleoside triphosphate + Pyruvate <=> NDP + Phosphoenolpyruvate (R02320, EC 2.7.1.40). Catalysed by pyruvate kinase: pyk.
* (S)-Malate <=> Fumarate. (S)-Malate <=> Fumarate + H2O (R01082, EC 4.2.1.2). Catalysed by fumarate hydratase, class II: fumC (MTP16_05965).
* (S)-Malate <=> Oxaloacetate. (S)-Malate + FAD <=> Oxaloacetate + FADH2 (R01257, EC 1.1.5.4). Catalysed by malate dehydrogenase (quinone): MTP16_16520.
* Ethanol <=> Acetaldehyde. Ethanol + NADP+ <=> Acetaldehyde + NADPH + H+ (R00746, EC 1.1.1.2). Catalysed by alcohol dehydrogenase (NADP+): MTP16_09935, MTP16_10045.
* Acetaldehyde <=> Acetate. Acetaldehyde + NAD+ + H2O <=> Acetate + NADH + H+ (R00710, EC 1.2.1.3). Catalysed by aldehyde dehydrogenase (NAD+): MTP16_01490.
* Acetaldehyde <=> Acetate. Acetaldehyde + NADP+ + H2O <=> Acetate + NADPH + H+ (R00711, EC 1.2.1.-). Catalysed by aldehyde dehydrogenase: MTP16_11080.
* (R)-S-Lactoylglutathione => (R)-Lactate. (R)-S-Lactoylglutathione + H2O <=> Glutathione + (R)-Lactate (R01736, EC 3.1.2.6). Catalysed by hydroxyacylglutathione hydrolase: MTP16_09780.

Name of this pathway: Pyruvate metabolism - Hymenobacter monticola
KEGG pathway hmt00620
Class: Metabolism > Carbohydrate metabolism

[Modules complete in this genome]
* Pyruvate oxidation, pyruvate => acetyl-CoA (M00307)
